Organism: Homo sapiens

Components:
1. ZCCHC2 (Zinc finger CCHC domain-containing protein 2, UniProt Q9C0B9)
2. RMND5A (E3 ubiquitin-protein transferase RMND5A, UniProt Q9H871)
3. SPON1 (Spondin-1, UniProt Q9HCB6)
4. WARS2 (Tryptophan--tRNA ligase, mitochondrial, UniProt Q9UGM6)

hu.MAP: huMAP3_15190.1
Evidence: machine learning method evidence used in automatic assertion (ECO:0008004)

Complex: Predicted complex RMND5A-SPON1-WARS2-ZCCHC2
Complex Portal accession: CPX-13482